Organism: Euroglyphus maynei. Proteins placed by automatic annotation (unreviewed entries).

Sub-pathway: IMP from hypoxanthine
Step 1 of 1: hypoxanthine phosphoribosyltransferase (EC 2.4.2.8). Genes: BLA29_001014 (A0A1Y3BL36)
  IMP + diphosphate = hypoxanthine + 5-phospho-alpha-D-ribose 1-diphosphate [RHEA:17973]

Not placed at a step:
Other members. Genes: BLA29_008366 (A0A1Y3AR31)

Pathway: IMP biosynthesis via salvage pathway (purine metabolism) in Euroglyphus maynei.
